MapMan bin: Vesicle trafficking > post-Golgi trafficking > vesicle tethering > TRAPP-II complex-specific components > plant-specific component TRIPP
Species: Allium sativum
Database: MapMan bin assignment (PLAZA 5.0)
Identifier: 22.3.4.6.5
Parent bin: Vesicle trafficking > post-Golgi trafficking > vesicle tethering > TRAPP-II complex-specific components

Genes assigned to this bin (1):
- Asa7G07173
